7,8-dihydroneopterin triphosphate biosynthesis in Breznakiella homolactica

Class: Cofactor biosynthesis. Proteins placed by automatic annotation (unreviewed entries).

Sub-pathway: 7,8-dihydroneopterin triphosphate from GTP
Step 1 of 1: GTP cyclohydrolase I (EC 3.5.4.16). Genes: folE2 (JFL75_11335, A0A7T7XJJ4)
  GTP + H2O = 7,8-dihydroneopterin 3'-triphosphate + formate + H(+) [RHEA:17473]
